Cell cycle organisation > mitosis and meiosis > metaphase to anaphase transition > Anaphase-Promoting Complex/Cyclosome (APC/C)-dependent ubiquitination > APC/C E3 ubiquitin protein ligase complex > arc lamp subcomplex > component APC7
Zostera marina, MapMan bin assignment (PLAZA 5.0)

Identifier: 13.3.3.1.1.2.3
Parent bin: Cell cycle organisation > mitosis and meiosis > metaphase to anaphase transition > Anaphase-Promoting Complex/Cyclosome (APC/C)-dependent ubiquitination > APC/C E3 ubiquitin protein ligase complex > arc lamp subcomplex

Genes assigned to this bin (1):
- Zosma02g25840
